Path2Models BMID000000140638: Drug metabolism - cytochrome P450
Organism: Nematostella vectensis
32 reactions and 14 genes.
The model assigns no subsystems; reactions are grouped by the KEGG pathway of their KEGG reaction, so a group may be only a fragment of its pathway. Arrows are two-way because the pipeline did not curate directions.

- Hydroxytamoxifen <=> Endoxifen in the intracellular. R08269 (EC 1.14.14.1), encoded by NEMVE_v1g142057. KEGG R08269.
- 4-hydroxycyclophosphamide <=> 4-Ketocyclophosphamide in the intracellular. R08277 (EC 1.14.14.1), encoded by NEMVE_v1g142057. KEGG R08277.
- chloroacetaldehyde + Dechloroethylcyclophosphamide <=> cyclophosphamide in the intracellular. R08276 (EC 1.14.14.1), encoded by NEMVE_v1g142057. KEGG R08276.
- H2O + 4-hydroxycyclophosphamide + NADP(+) <=> H(+) + cyclophosphamide + dioxygen + NADPH in the intracellular. R08275 (EC 1.14.14.1), encoded by NEMVE_v1g142057. KEGG R08275.
- H(+) + H2O + tamoxifen N-oxide + NADP(+) <=> H(+) + tamoxifen + dioxygen + NADPH in the intracellular. tamoxifen,NADPH:oxygen oxidoreductase (N-oxide-forming) (EC 1.14.13.8), encoded by NEMVE_v1g231029. KEGG R08266.
- H2O + NADP(+) + alpha-Hydroxytamoxifen <=> H(+) + tamoxifen + dioxygen + NADPH in the intracellular. R08271 (EC 1.14.14.1), encoded by NEMVE_v1g142057. KEGG R08271.
- tamoxifen <=> N-Desmethyltamoxifen in the intracellular. R08268 (EC 1.14.14.1), encoded by NEMVE_v1g142057. KEGG R08268.
- H2O + NADP(+) + alpha-Hydroxy-N-desmethyltamoxifen <=> H(+) + dioxygen + NADPH + N-Desmethyltamoxifen in the intracellular. R08274 (EC 1.14.14.1), encoded by NEMVE_v1g142057. KEGG R08274.
- N-Desmethyltamoxifen <=> N,N-Didesmethyltamoxifen in the intracellular. R08272 (EC 1.14.14.1), encoded by NEMVE_v1g142057. KEGG R08272.
- H2O + NADP(+) + 3-Hydroxylidocaine <=> H(+) + dioxygen + NADPH + Lidocaine in the intracellular. R08294 (EC 1.14.14.1), encoded by NEMVE_v1g142057. KEGG R08294.
- Lidocaine <=> Monoethylglycinexylidide in the intracellular. R08293 (EC 1.14.14.1), encoded by NEMVE_v1g142057. KEGG R08293.
- H2O + NADP(+) + 4-Hydroxyifosfamide <=> H(+) + dioxygen + ifosfamide + NADPH in the intracellular. R08285 (EC 1.14.14.1), encoded by NEMVE_v1g142057. KEGG R08285.
- chloroacetaldehyde + Dechloroethylcyclophosphamide <=> ifosfamide in the intracellular. R08286 (EC 1.14.14.1), encoded by NEMVE_v1g142057. KEGG R08286.
- chloroacetaldehyde + 2-Dechloroethylifosfamide <=> ifosfamide in the intracellular. R08287 (EC 1.14.14.1), encoded by NEMVE_v1g142057. KEGG R08287.
- H2O + NADP(+) + Carbamazepine-10,11-epoxide <=> H(+) + dioxygen + carbamazepine + NADPH in the intracellular. R08312 (EC 1.14.14.1), encoded by NEMVE_v1g142057. KEGG R08312.
- H2O + NADP(+) + 3-Hydroxycarbamazepine <=> H(+) + dioxygen + carbamazepine + NADPH in the intracellular. R08313 (EC 1.14.14.1), encoded by NEMVE_v1g142057. KEGG R08313.
- H2O + dioxygen + Citalopram <=> hydrogen peroxide + Citalopram aldehyde + dimethylaminium in the intracellular. Citalopram:oxygen oxidoreductase(deaminating)(flavin-containing) (EC 1.4.3.4), encoded by NEMVE_v1g229539. KEGG R08346.
- H2O + dioxygen + Demethylcitalopram <=> hydrogen peroxide + methylammonium + Citalopram aldehyde in the intracellular. Demethylcitalopram:oxygen oxidoreductase(deaminating)(flavin-containing) (EC 1.4.3.4), encoded by NEMVE_v1g229539. KEGG R08347.
- H2O + dioxygen + Didemethylcitalopram <=> NH4(+) + hydrogen peroxide + Citalopram aldehyde in the intracellular. didemethylcitalopram:oxygen oxidoreductase(deaminating)(flavin-containing) (EC 1.4.3.4), encoded by NEMVE_v1g229539. KEGG R08348.
- H(+) + dioxygen + felbamate + NADPH <=> p-Hydroxyfelbamate + H2O + NADP(+) in the intracellular. R08303 (EC 1.14.14.1), encoded by NEMVE_v1g142057. KEGG R08303.
- H2O + NADP(+) + 2-Hydroxyfelbamate <=> H(+) + dioxygen + felbamate + NADPH in the intracellular. R08304 (EC 1.14.14.1), encoded by NEMVE_v1g142057. KEGG R08304.
- H2O + an oxidized flavoprotein + formaldehyde + Norcodeine <=> codeine(1+) + a reduced flavoprotein + dioxygen in the intracellular. R08264 (EC 1.14.14.1), encoded by NEMVE_v1g142057. KEGG R08264.
- H(+) + Codeine-6-glucuronide + UDP <=> codeine(1+) + UDP-alpha-D-glucuronate(3-) in the intracellular. R08261 (EC 2.4.1.17), encoded by NEMVE_v1g122091. KEGG R08261.
- H(+) + UDP + Morphine-3-glucuronide <=> morphine(1+) + UDP-alpha-D-glucuronate(3-) in the intracellular. R08262 (EC 2.4.1.17), encoded by NEMVE_v1g122091. KEGG R08262.
- H(+) + UDP + Morphine-6-glucuronide <=> morphine(1+) + UDP-alpha-D-glucuronate(3-) in the intracellular. R08263 (EC 2.4.1.17), encoded by NEMVE_v1g122091. KEGG R08263.
- H2O + 4-Glutathionyl cyclophosphamide <=> Aldophosphamide + glutathione in the intracellular. 4-glutathionyl cyclophosphamide hydrolase (EC 2.5.1.18), encoded by NEMVE_v1g184426 or NEMVE_v1g202412 or NEMVE_v1g210927 or NEMVE_v1g226731 or NEMVE_v1g237669 or NEMVE_v1g238552 or NEMVE_v1g240887 or NEMVE_v1g244928 or NEMVE_v1g80855 or NEMVE_v1g83876. KEGG R08280.
- 2-Ethylidene-1,5-dimethyl-3,3-diphenylpyrrolidine <=> Methadone in the intracellular. R08339 (EC 1.14.14.1), encoded by NEMVE_v1g142057. KEGG R08339.
- LAAM <=> nor-LAAM in the intracellular. R08341 (EC 1.14.14.1), encoded by NEMVE_v1g142057. KEGG R08341.
- nor-LAAM <=> dinor-LAAM in the intracellular. R08342 (EC 1.14.14.1), encoded by NEMVE_v1g142057. KEGG R08342.
- Citalopram <=> Demethylcitalopram in the intracellular. R08343 (EC 1.14.14.1), encoded by NEMVE_v1g142057. KEGG R08343.
- 2-Hydroxycarbamazepine <=> 2-Hydroxyiminostilbene in the intracellular. R08318 (EC 1.14.14.1), encoded by NEMVE_v1g142057. KEGG R08318.
- 2-Ethylidene-1,5-dimethyl-3,3-diphenylpyrrolidine <=> 2-Ethyl-5-methyl-3,3-diphenyl-1-pyrroline in the intracellular. R08340 (EC 1.14.14.1), encoded by NEMVE_v1g142057. KEGG R08340.